# Mismatch repair - Sugiyamaella lignohabitans
KEGG pathway slb03430
Organism: Sugiyamaella lignohabitans (Eukaryotes > Fungi > Ascomycetes > Dipodascomycetes)
Projected from a reference pathway through KEGG orthologs, so not all of it need apply to this organism.
Class: Genetic Information Processing > Replication and repair

## Genes
* SRS2 (AWJ20_1042): DNA helicase SRS2 [K03657; EC 5.6.2.4]
* SRS2 (AWJ20_3794): DNA helicase SRS2 [K03657; EC 5.6.2.4]
* PMS1 (AWJ20_2722): Pms1p [K10858]
* MLH1 (AWJ20_1881): mismatch repair ATPase MLH1 [K08734]
* MSH6 (AWJ20_1503): mismatch repair ATPase MSH6 [K08737]
* MSH2 (AWJ20_1043): mismatch repair ATPase MSH2 [K08735]
* MSH3 (AWJ20_5128): mismatch repair protein MSH3 [K08736]
* MLH3 (AWJ20_428): mismatch repair protein MLH3 [K08739]
* RFC1 (AWJ20_3667): replication factor C subunit 1 [K10754]
* RFC2 (AWJ20_2723): replication factor C subunit 2 [K10755]
* RFC4 (AWJ20_4549): replication factor C subunit 4 [K10755]
* RFC5 (AWJ20_2304): replication factor C subunit 5 [K10756]
* POL30 (AWJ20_1083): proliferating cell nuclear antigen [K04802]
* RFA1 (AWJ20_4011): replication factor A subunit protein RFA1 [K07466]
* RFA2 (AWJ20_5333): Rfa2p [K10739]
* POL3 (AWJ20_1219): DNA-directed DNA polymerase delta POL3 [K02327; EC 2.7.7.7]
* POL31 (AWJ20_968): Pol31p [K02328]
* AWJ20_2584: hypothetical protein [K03505]
